C5-Branched dibasic acid metabolism - Jeongeupia wiesaeckerbachi
KEGG pathway jwk00660
Organism: Jeongeupia wiesaeckerbachi (Prokaryotes > Bacteria > Betaproteobacteria > Jeongeupia)
Genes are placed on KEGG's reference pathway by orthology. The organism may not use every step.
Only part of this genome's gene assignments is listed here.
Class: Metabolism > Carbohydrate metabolism

## Isoleucine biosynthesis, pyruvate => 2-oxobutanoate (module M00535, partly present)
1. Pyruvate => (R)-2-Methylmalate. Reaction R07399.
2. (R)-2-Methylmalate <=> 2-Methylmaleate. (R)-2-Methylmalate <=> 2-Methylmaleate + H2O (R03896, EC 4.2.1.35). Catalysed by 3-isopropylmalate/(R)-2-methylmalate dehydratase large subunit: leuC (R0382_002731); 3-isopropylmalate/(R)-2-methylmalate dehydratase small subunit: leuD (R0382_002733).
3. 2-Methylmaleate <=> D-erythro-3-Methylmalate. 2-Methylmaleate + H2O <=> D-erythro-3-Methylmalate (R03898, EC 4.2.1.35). Catalysed by 3-isopropylmalate/(R)-2-methylmalate dehydratase large subunit: leuC; 3-isopropylmalate/(R)-2-methylmalate dehydratase small subunit: leuD.
4. D-erythro-3-Methylmalate <=> 2-Oxobutanoate. 2-Oxobutanoate + CO2 + NADH + H+ <=> D-erythro-3-Methylmalate + NAD+ (R00994, EC 1.1.1.85). Catalysed by 3-isopropylmalate dehydrogenase: leuB (R0382_002736).

## Further reactions
Pyruvate => (S)-2-Acetolactate. (S)-2-Acetolactate + CO2 <=> 2 Pyruvate (R00226, EC 2.2.1.6). Catalysed by acetolactate synthase I/II/III large subunit: ilvB (R0382_001535); acetolactate synthase I/III small subunit: ilvN (R0382_001534).
Itaconate <=> Itaconyl-CoA. ATP + Itaconate + CoA <=> ADP + Orthophosphate + Itaconyl-CoA (R02404, EC 6.2.1.5). Catalysed by succinyl-CoA synthetase alpha subunit: sucD (R0382_002718); succinyl-CoA synthetase beta subunit: sucC (R0382_002717).
